Regulon: PGSC0003DMG400001323 targets
Species: Solanum tuberosum
Database: PlantRegMap
Method: promoter scan with the factor's binding motif, no further support

Genes with the motif in their promoter (279):
PGSC0003DMG400000010, PGSC0003DMG400000127, PGSC0003DMG400000130, PGSC0003DMG400000167, PGSC0003DMG400000745, PGSC0003DMG400000826, PGSC0003DMG400000834, PGSC0003DMG400001007, PGSC0003DMG400001011, PGSC0003DMG400001166, PGSC0003DMG400001348, PGSC0003DMG400001413, PGSC0003DMG400001417, PGSC0003DMG400001528, PGSC0003DMG400001549, PGSC0003DMG400001560, PGSC0003DMG400001683, PGSC0003DMG400002140, PGSC0003DMG400002149, PGSC0003DMG400002531, PGSC0003DMG400002694, PGSC0003DMG400002717, PGSC0003DMG400002773, PGSC0003DMG400002774, PGSC0003DMG400003134,
PGSC0003DMG400003240, PGSC0003DMG400003245, PGSC0003DMG400003269, PGSC0003DMG400003334, PGSC0003DMG400003665, PGSC0003DMG400003753, PGSC0003DMG400003760, PGSC0003DMG400003978, PGSC0003DMG400004359, PGSC0003DMG400004929, PGSC0003DMG400005015, PGSC0003DMG400005737, PGSC0003DMG400006049, PGSC0003DMG400006107, PGSC0003DMG400006668, PGSC0003DMG400007037, PGSC0003DMG400007060, PGSC0003DMG400007125, PGSC0003DMG400007144, PGSC0003DMG400007195, PGSC0003DMG400007281, PGSC0003DMG400007951, PGSC0003DMG400008066, PGSC0003DMG400008076, PGSC0003DMG400008482,
PGSC0003DMG400008869, PGSC0003DMG400009698, PGSC0003DMG400009808, PGSC0003DMG400010090, PGSC0003DMG400010180, PGSC0003DMG400010237, PGSC0003DMG400010377, PGSC0003DMG400011101, PGSC0003DMG400011307, PGSC0003DMG400011370, PGSC0003DMG400011703, PGSC0003DMG400011975, PGSC0003DMG400011981, PGSC0003DMG400012257, PGSC0003DMG400012585, PGSC0003DMG400013100, PGSC0003DMG400013259, PGSC0003DMG400014363, PGSC0003DMG400014505, PGSC0003DMG400014559, PGSC0003DMG400014646, PGSC0003DMG400015180, PGSC0003DMG400015563, PGSC0003DMG400015793, PGSC0003DMG400016054,
PGSC0003DMG400016187, PGSC0003DMG400016499, PGSC0003DMG400016634, PGSC0003DMG400016822, PGSC0003DMG400017259, PGSC0003DMG400017392, PGSC0003DMG400018269, PGSC0003DMG400018288, PGSC0003DMG400018569, PGSC0003DMG400018605, PGSC0003DMG400018909, PGSC0003DMG400018991, PGSC0003DMG400019124, PGSC0003DMG400019130, PGSC0003DMG400019266, PGSC0003DMG400019370, PGSC0003DMG400019574, PGSC0003DMG400019621, PGSC0003DMG400019996, PGSC0003DMG400020196, PGSC0003DMG400020569, PGSC0003DMG400021322, PGSC0003DMG400021496, PGSC0003DMG400021530, PGSC0003DMG400022190,
PGSC0003DMG400022250, PGSC0003DMG400022268, PGSC0003DMG400022749, PGSC0003DMG400022889, PGSC0003DMG400023134, PGSC0003DMG400023356, PGSC0003DMG400023710, PGSC0003DMG400023753, PGSC0003DMG400023975, PGSC0003DMG400024146, PGSC0003DMG400024193, PGSC0003DMG400024335, PGSC0003DMG400025480, PGSC0003DMG400025502, PGSC0003DMG400025822, PGSC0003DMG400025855, PGSC0003DMG400025895, PGSC0003DMG400026059, PGSC0003DMG400026199, PGSC0003DMG400026229, PGSC0003DMG400026361, PGSC0003DMG400026511, PGSC0003DMG400026516, PGSC0003DMG400026589, PGSC0003DMG400026955,
PGSC0003DMG400027293, PGSC0003DMG400027389, PGSC0003DMG400027601, PGSC0003DMG400027785, PGSC0003DMG400028008, PGSC0003DMG400028189, PGSC0003DMG400028212, PGSC0003DMG400028355, PGSC0003DMG400028505, PGSC0003DMG400029484, PGSC0003DMG400029571, PGSC0003DMG400029895, PGSC0003DMG400030326, PGSC0003DMG400030434, PGSC0003DMG400030544, PGSC0003DMG400030707, PGSC0003DMG400030733, PGSC0003DMG400030915, PGSC0003DMG400031139, PGSC0003DMG400031270, PGSC0003DMG400031373, PGSC0003DMG400034122, PGSC0003DMG400034308, PGSC0003DMG400034334, PGSC0003DMG400034401,
PGSC0003DMG400034477, PGSC0003DMG400034493, PGSC0003DMG400034523, PGSC0003DMG400034707, PGSC0003DMG400034829, PGSC0003DMG400034845, PGSC0003DMG400034851, PGSC0003DMG400034905, PGSC0003DMG400034936, PGSC0003DMG400035069, PGSC0003DMG400035134, PGSC0003DMG400035338, PGSC0003DMG400035665, PGSC0003DMG400035953, PGSC0003DMG400036037, PGSC0003DMG400036070, PGSC0003DMG400036090, PGSC0003DMG400036181, PGSC0003DMG400036234, PGSC0003DMG400036330, PGSC0003DMG400036470, PGSC0003DMG400036512, PGSC0003DMG400036755, PGSC0003DMG400037049, PGSC0003DMG400037062,
PGSC0003DMG400037323, PGSC0003DMG400037685, PGSC0003DMG400037723, PGSC0003DMG400037796, PGSC0003DMG400037839, PGSC0003DMG400037949, PGSC0003DMG400038189, PGSC0003DMG400038211, PGSC0003DMG400038334, PGSC0003DMG400038407, PGSC0003DMG400038631, PGSC0003DMG400038736, PGSC0003DMG400039024, PGSC0003DMG400039073, PGSC0003DMG400039086, PGSC0003DMG400039345, PGSC0003DMG400039438, PGSC0003DMG400039566, PGSC0003DMG400039615, PGSC0003DMG400039669, PGSC0003DMG400039780, PGSC0003DMG400039791, PGSC0003DMG400039795, PGSC0003DMG400039900, PGSC0003DMG400040015,
PGSC0003DMG400040106, PGSC0003DMG400040240, PGSC0003DMG400040268, PGSC0003DMG400040326, PGSC0003DMG400040476, PGSC0003DMG400040509, PGSC0003DMG400040755, PGSC0003DMG400040801, PGSC0003DMG400041052, PGSC0003DMG400041080, PGSC0003DMG400041242, PGSC0003DMG400041593, PGSC0003DMG400041640, PGSC0003DMG400041680, PGSC0003DMG400041812, PGSC0003DMG400041830, PGSC0003DMG400041908, PGSC0003DMG400041928, PGSC0003DMG400042247, PGSC0003DMG400042385, PGSC0003DMG400042586, PGSC0003DMG400042616, PGSC0003DMG400042700, PGSC0003DMG400042988, PGSC0003DMG400042989,
PGSC0003DMG400043133, PGSC0003DMG400043194, PGSC0003DMG400043425, PGSC0003DMG400043461, PGSC0003DMG400043494, PGSC0003DMG400043665, PGSC0003DMG400043764, PGSC0003DMG400043911, PGSC0003DMG400044381, PGSC0003DMG400044461, PGSC0003DMG400044630, PGSC0003DMG400044773, PGSC0003DMG400044895, PGSC0003DMG400045055, PGSC0003DMG400045279, PGSC0003DMG400045303, PGSC0003DMG400045448, PGSC0003DMG400045492, PGSC0003DMG400045499, PGSC0003DMG400045560, PGSC0003DMG400045699, PGSC0003DMG400046098, PGSC0003DMG400046175, PGSC0003DMG400046235, PGSC0003DMG400046334,
PGSC0003DMG400046336, PGSC0003DMG400046422, PGSC0003DMG400046603, PGSC0003DMG400046739, PGSC0003DMG400047024, PGSC0003DMG400047034, PGSC0003DMG400047246, PGSC0003DMG400047306, PGSC0003DMG401000479, PGSC0003DMG401004066, PGSC0003DMG401008875, PGSC0003DMG401010803, PGSC0003DMG401013892, PGSC0003DMG401015537, PGSC0003DMG401015926, PGSC0003DMG401016617, PGSC0003DMG401018530, PGSC0003DMG401019151, PGSC0003DMG401023373, PGSC0003DMG401029222, PGSC0003DMG401029354, PGSC0003DMG402006579, PGSC0003DMG402012244, PGSC0003DMG402017980, PGSC0003DMG402018444,
PGSC0003DMG402025557, PGSC0003DMG402025925, PGSC0003DMG402026447, RSI1
